Polyketide sugar unit biosynthesis - Neptunomonas japonica
KEGG pathway njp00523
Organism: Neptunomonas japonica (Prokaryotes > Bacteria > other Gammaproteobacteria > Neptunomonas)
Derived from the reference map by orthology, which does not show that the pathway is active here.
Only part of this genome's gene assignments is listed here.
Class: Metabolism > Metabolism of terpenoids and polyketides

Reactions:
  dTDP-4-dehydro-beta-L-rhamnose => dTDP-L-rhamnose. dTDP-L-rhamnose + NADP+ <=> dTDP-4-dehydro-beta-L-rhamnose + NADPH + H+ (R02777, EC 1.1.1.133). Catalysed by dTDP-4-dehydrorhamnose reductase: rfbD (NEJAP_3386).
